Cysteine degradation

Organism: Arachis ipaensis
Source: Plant Reactome R-AIP-1119612; GO: L-cysteine catabolic process (GO:0019448)

Inferred computationally, by protein orthology, from the curated rice pathway; names of forms and residue numbers follow that pathway's proteins.

Parent pathway: Amino acid catabolism

Steps (the source gives no order):

Step 1: Conversion of L-Cys to L-Ala
Reaction: a protein L-cysteine + L-Cys => L-Ala + a protein-S-sulfanylcysteine
Location: mitochondrial matrix
Enzyme or catalyst: Araip.N2MW3, cysteine desulfurase activity (EC 2.8.1.7)
Where:
  L-Cys = L-cysteine zwitterion
  L-Ala = L-alanine zwitterion

Step 2: Conversion of L-Cys to sulfide
Reaction: H2O + L-Cys => NH3 + S(2-) + PYR
Location: peroxisomal matrix
Enzyme or catalyst: Homologues of L-cysteine desulfhydrase 2, L-cysteine desulfhydrase activity (EC 4.4.1.1)
Where:
  S(2-) = sulfide(2-)
  PYR = pyruvate
  Homologues of L-cysteine desulfhydrase 2 = any of Araip.I98ZE, Araip.YU4RI

Step 3: Conversion of L-Cys to sulfide
Reaction: H2O + L-Cys => NH3 + PYR + S(2-)
Location: cytosol
Enzyme or catalyst: Homologues of L-cysteine desulfhydrase 1, L-cysteine desulfhydrase activity (EC 4.4.1.1)
Where:
  Homologues of L-cysteine desulfhydrase 1 = any of Araip.I98ZE, Araip.YU4RI

Step 4: Conversion of sulfite to sulfate
Reaction: H2O + sulfite(2-) + O2 => H2O2 + SO4(2-)
Location: mitochondrial matrix
Enzyme or catalyst: Araip.7M0AS, sulfite oxidase activity (EC 1.8.3.1)
Where:
  SO4(2-) = sulfate

Step 5: Conversion of 3-mercaptopyruvate to pyruvate
Reaction: 3MPYR + HCN => HSCN + PYR
Location: mitochondrial matrix
Enzyme or catalyst: Araip.D44CN [cytosol], 3-mercaptopyruvate sulfurtransferase activity (EC 2.8.1.2)
Where:
  3MPYR = 3-mercaptopyruvate
  HCN = hydrogen cyanide
  HSCN = thiocyanate

Genes (5): Araip.7M0AS, Araip.D44CN, Araip.I98ZE, Araip.N2MW3, Araip.YU4RI